Pathway: Protein export - Salarchaeum sp. JOR-1
KEGG pathway salr03060
Organism: Salarchaeum sp. JOR-1 (Prokaryotes > Archaea > Methanobacteriota > Salarchaeum)
Projected from a reference pathway through KEGG orthologs, so not all of it need apply to this organism.
Class: Genetic Information Processing > Folding, sorting and degradation

[Genes]
* secY (FQU85_07590): preprotein translocase subunit SecY [K03076]
* FQU85_06195: preprotein translocase subunit SecD [K03072]
* FQU85_06190: protein translocase subunit SecF [K03074]
* FQU85_04850: signal recognition particle protein [K03106; EC 3.6.5.4]
* ftsY (FQU85_04860): signal recognition particle-docking protein FtsY [K03110]
* FQU85_01860: protein translocase SEC61 complex subunit gamma [K07342]
* FQU85_09315: signal recognition particle protein Srp19 [K03105]
* FQU85_01920: ArsA family ATPase [K01551; EC 7.3.2.7, 7.3.-.-]
* FQU85_05135: ArsA family ATPase [K01551; EC 7.3.2.7, 7.3.-.-]
* FQU85_11100: twin-arginine translocase TatA/TatE family subunit [K03116]
* FQU85_03415: twin-arginine translocase TatA/TatE family subunit [K03116]
* tatC (FQU85_04210): Sec-independent protein translocase TatC [K03118]
* FQU85_04215: hypothetical protein [K03118]
* FQU85_04605: S26 family signal peptidase [K13280; EC 3.4.21.89]
* FQU85_03455: signal peptidase I [K13280; EC 3.4.21.89]
